MapMan bin: Redox homeostasis > thiol-based redox regulation > thioredoxin activities > atypical thioredoxin (ACHT)
Species: Helianthus annuus
Database: MapMan bin assignment (PLAZA 5.0)
Identifier: 10.4.3.5
Parent bin: Redox homeostasis > thiol-based redox regulation > thioredoxin activities

Genes assigned to this bin (4):
HanXRQChr02g0054491, HanXRQChr05g0156071, HanXRQChr12g0354801, HanXRQChr13g0397771
